Organism: Cellulophaga lytica DSM 7489. Proteins placed by automatic annotation (unreviewed entries).

Sub-pathway: L-threonine from L-aspartate
Step 1 of 5: aspartate kinase (EC 2.7.2.4). Genes: Celly_1751 (F0RBF3)
  L-aspartate + ATP = 4-phospho-L-aspartate + ADP [RHEA:23776]
Step 1 of 5: aspartate kinase (EC 2.7.2.4); homoserine dehydrogenase (EC 1.1.1.3). Genes: Celly_1965 (F0RD86), Celly_2410 (F0RHG1)
  L-aspartate + ATP = 4-phospho-L-aspartate + ADP [RHEA:23776]
  L-homoserine + NAD(+) = L-aspartate 4-semialdehyde + NADH + H(+) [RHEA:15757]
  L-homoserine + NADP(+) = L-aspartate 4-semialdehyde + NADPH + H(+) [RHEA:15761]
Step 2 of 5: aspartate-semialdehyde dehydrogenase (EC 1.2.1.11). Genes: asd (Celly_1181, F0RG43)
  L-aspartate 4-semialdehyde + phosphate + NADP(+) = 4-phospho-L-aspartate + NADPH + H(+) [RHEA:24284]
Step 4 of 5: homoserine kinase (EC 2.7.1.39). Genes: thrB (Celly_2409, F0RHG0)
  L-homoserine + ATP = O-phospho-L-homoserine + ADP + H(+) [RHEA:13985]
Step 5 of 5: threonine synthase (EC 4.2.3.1). Genes: Celly_0286 (F0RH83)
  O-phospho-L-homoserine + H2O = L-threonine + phosphate [RHEA:10840]

Pathway: L-threonine biosynthesis (amino-acid biosynthesis) in Cellulophaga lytica DSM 7489.
